Organism: Ephemerocybe angulata. Proteins placed by automatic annotation (unreviewed entries).

Member: pyridoxal 5'-phosphate synthase (glutamine hydrolyzing) (EC 4.3.3.6). Genes: D9611_004539 (A0A8H5BKL7), DFP72DRAFT_329470 (A0A8H6IIP8)
  aldehydo-D-ribose 5-phosphate + D-glyceraldehyde 3-phosphate + L-glutamine = pyridoxal 5'-phosphate + L-glutamate + phosphate + 3 H2O + H(+) [RHEA:31507]

Pathway: pyridoxal 5'-phosphate biosynthesis (cofactor biosynthesis) in Ephemerocybe angulata.
